# Pyrimidine metabolism - Cucurbita maxima (winter squash)
KEGG pathway cmax00240
Organism: Cucurbita maxima (winter squash) (Eukaryotes > Plants > Eudicots > Cucumber family)
Derived from the reference map by orthology, which does not show that the pathway is active here.
Class: Metabolism > Nucleotide metabolism

Pyrimidine degradation, uracil => beta-alanine, thymine => 3-aminoisobutanoate (module M00046, complete in this genome)
1) Uracil <=> 5,6-Dihydrouracil. 5,6-Dihydrouracil + NADP+ <=> Uracil + NADPH + H+ (R00978, EC 1.3.1.2). Catalysed by dihydropyrimidine dehydrogenase (NADP+): 111489957, 111495821.
2) 5,6-Dihydrouracil <=> 3-Ureidopropionate. 5,6-Dihydrouracil + H2O <=> 3-Ureidopropionate (R02269, EC 3.5.2.2). Catalysed by dihydropyrimidinase: 111490722.
3) 3-Ureidopropionate => beta-Alanine. 3-Ureidopropionate + H2O <=> beta-Alanine + CO2 + Ammonia (R00905, EC 3.5.1.6). Catalysed by beta-ureidopropionase: 111470599, 111486031.
4) New starting compound: Thymine <=> (R)-5,6-Dihydrothymine. (R)-5,6-Dihydrothymine + NADP+ <=> Thymine + NADPH + H+ (R01415, EC 1.3.1.2). Catalysed by dihydropyrimidine dehydrogenase (NADP+): 111489957, 111495821.
5) (R)-5,6-Dihydrothymine <=> (R)-3-Ureidoisobutyrate. (R)-5,6-Dihydrothymine + H2O <=> (R)-3-Ureidoisobutyrate (R03055, EC 3.5.2.2). Catalysed by dihydropyrimidinase: 111490722.
6) (R)-3-Ureidoisobutyrate => (R)-3-Amino-2-methylpropanoate. (R)-3-Ureidoisobutyrate + H2O <=> (R)-3-Amino-2-methylpropanoate + CO2 + Ammonia (R04666, EC 3.5.1.6). Catalysed by beta-ureidopropionase: 111470599, 111486031.

Pyrimidine deoxyribonucleotide biosynthesis, UDP => dTTP (module M00938, complete in this genome)
1) UDP => dUDP. dUDP + Thioredoxin disulfide + H2O <=> Thioredoxin + UDP (R02018, EC 1.17.4.1). Catalysed by ribonucleoside-diphosphate reductase subunit M1: 111478750, 111496788; ribonucleoside-diphosphate reductase subunit M2: 111482520, 111489238.
2) dUDP <=> dUTP. ATP + dUDP <=> ADP + dUTP (R02331, EC 2.7.4.6). Catalysed by nucleoside-diphosphate kinase: 111472907, 111481322, 111489986, 111495146.
3) dUTP => dUMP. dUTP + H2O <=> dUMP + Diphosphate (R02100, EC 3.6.1.23). Catalysed by dUTP diphosphatase: 111491919.
4) dUMP => dTMP. dUMP + 5,10-Methylenetetrahydrofolate <=> Dihydrofolate + dTMP (R02101, EC 2.1.1.45). Catalysed by dihydrofolate reductase / thymidylate synthase: 111484218, 111499552.
5) dTMP => dTDP. ATP + dTMP <=> ADP + dTDP (R02094, EC 2.7.4.9). Catalysed by dTMP kinase: 111492984.
6) dTDP <=> dTTP. ATP + dTDP <=> ADP + dTTP (R02093, EC 2.7.4.6). Catalysed by nucleoside-diphosphate kinase: 111472907, 111481322, 111489986, 111495146.

Pyrimidine ribonucleotide biosynthesis, UMP => UDP/UTP,CDP/CTP (module M00052, complete in this genome)
1) UMP <=> UDP. ATP + UMP <=> ADP + UDP (R00158, EC 2.7.4.14, 2.7.4.22). Catalysed by uridylate kinase: 111478766, 111496785; UMP-CMP kinase: 111473479, 111473827, 111479784, 111483492, 111487539, 111494238.
2) UDP <=> UTP. ATP + UDP <=> ADP + UTP (R00156, EC 2.7.4.6). Catalysed by nucleoside-diphosphate kinase: 111472907, 111481322, 111489986, 111495146.
3) UTP => CTP. ATP + UTP + Ammonia <=> ADP + Orthophosphate + CTP (R00571, EC 6.3.4.2). Catalysed by CTP synthase: 111468416, 111488165, 111497171, 111497791. Alternatively: ATP + UTP + L-Glutamine + H2O <=> ADP + Orthophosphate + CTP + L-Glutamate (R00573, EC 6.3.4.2). Catalysed by CTP synthase: 111468416, 111488165, 111497171, 111497791.
4) CTP <=> CDP. ATP + CDP <=> ADP + CTP (R00570, EC 2.7.4.6). Catalysed by nucleoside-diphosphate kinase: 111472907, 111481322, 111489986, 111495146.

Deoxyribonucleotide biosynthesis, ADP/GDP/CDP/UDP => dATP/dGTP/dCTP/dUTP (module M00053, complete in this genome)
1) ADP => dADP. dADP + Thioredoxin disulfide + H2O <=> Thioredoxin + ADP (R02017, EC 1.17.4.1). Catalysed by ribonucleoside-diphosphate reductase subunit M1: 111478750, 111496788; ribonucleoside-diphosphate reductase subunit M2: 111482520, 111489238.
2) dADP => dATP. ATP + dADP <=> ADP + dATP (R01137, EC 2.7.4.6). Catalysed by nucleoside-diphosphate kinase: 111472907, 111481322, 111489986, 111495146.
3) New starting compound: GDP => dGDP. dGDP + Thioredoxin disulfide + H2O <=> GDP + Thioredoxin (R02019, EC 1.17.4.1). Catalysed by ribonucleoside-diphosphate reductase subunit M1: 111478750, 111496788; ribonucleoside-diphosphate reductase subunit M2: 111482520, 111489238.
4) dGDP => dGTP. ATP + dGDP <=> ADP + dGTP (R01857, EC 2.7.4.6). Catalysed by nucleoside-diphosphate kinase: 111472907, 111481322, 111489986, 111495146.
5) New starting compound: CDP => dCDP. dCDP + Thioredoxin disulfide + H2O <=> Thioredoxin + CDP (R02024, EC 1.17.4.1). Catalysed by ribonucleoside-diphosphate reductase subunit M1: 111478750, 111496788; ribonucleoside-diphosphate reductase subunit M2: 111482520, 111489238.
6) dCDP <=> dCTP. ATP + dCDP <=> ADP + dCTP (R02326, EC 2.7.4.6). Catalysed by nucleoside-diphosphate kinase: 111472907, 111481322, 111489986, 111495146.
7) New starting compound: UDP => dUDP. Reaction R02018 (111478750, 111496788, 111482520, 111489238), as in step 1 of module M00938.
8) dUDP <=> dUTP. Reaction R02331 (111472907, 111481322, 111489986, 111495146), as in step 2 of module M00938.

Further reactions
- L-Glutamine => Carbamoyl phosphate. 2 ATP + L-Glutamine + HCO3- + H2O <=> 2 ADP + Orthophosphate + L-Glutamate + Carbamoyl phosphate (R00575, EC 6.3.5.5). Catalysed by carbamoyl-phosphate synthase large subunit: 111476977, 111480508; carbamoyl-phosphate synthase small subunit: 111486271, 111499747.
- Carbamoyl phosphate => N-Carbamoyl-L-aspartate. Carbamoyl phosphate + L-Aspartate <=> Orthophosphate + N-Carbamoyl-L-aspartate (R01397, EC 2.1.3.2). Catalysed by aspartate carbamoyltransferase catalytic subunit: 111465042.
- N-Carbamoyl-L-aspartate <=> (S)-Dihydroorotate. (S)-Dihydroorotate + H2O <=> N-Carbamoyl-L-aspartate (R01993, EC 3.5.2.3). Catalysed by dihydroorotase: 111482314.
- (S)-Dihydroorotate <=> Orotate. (S)-Dihydroorotate + Quinone <=> Orotate + Hydroquinone (R01868, EC 1.3.5.2). Catalysed by dihydroorotate dehydrogenase: 111473123.
- Orotate + 5-Phospho-alpha-D-ribose 1-diphosphate <=> Orotidine 5'-phosphate. Orotidine 5'-phosphate + Diphosphate <=> Orotate + 5-Phospho-alpha-D-ribose 1-diphosphate (R01870, EC 2.4.2.10). Catalysed by uridine monophosphate synthetase: 111487846, 111488973.
- Orotidine 5'-phosphate => UMP. Orotidine 5'-phosphate <=> UMP + CO2 (R00965, EC 4.1.1.23). Catalysed by uridine monophosphate synthetase: 111487846, 111488973.
- Uracil => UMP. UMP + Diphosphate <=> Uracil + 5-Phospho-alpha-D-ribose 1-diphosphate (R00966, EC 2.4.2.9). Catalysed by uracil phosphoribosyltransferase: 111478278.
- UMP => Uridine. UMP + H2O <=> Uridine + Orthophosphate (R00963, EC 3.1.3.5). Catalysed by 5'/3'-nucleotidase: 111472327, 111479092, 111479950, 111492732.
- Uridine => UMP. ATP + Uridine <=> ADP + UMP (R00964, EC 2.7.1.48). Catalysed by uridine kinase: 111467720, 111476558, 111480567, 111485344, 111486660, 111489520, 111492583, 111499863.
- Uracil <=> Pseudouridine 5'-phosphate. Uracil + D-Ribose 5-phosphate <=> Pseudouridine 5'-phosphate + H2O (R01055, EC 4.2.1.70). Catalysed by pseudouridylate synthase: 111485484.
- Uridine => UMP. UTP + Uridine <=> UDP + UMP (R00967). Catalysed by uridine kinase: 111467720, 111476558, 111480567, 111485344, 111486660, 111489520, 111492583, 111499863.
- Uridine => UMP. GTP + Uridine <=> GDP + UMP (R00968, EC 2.7.1.48). Catalysed by uridine kinase: 111467720, 111476558, 111480567, 111485344, 111486660, 111489520, 111492583, 111499863.
- Uridine => UMP. ITP + Uridine <=> IDP + UMP (R00970). Catalysed by uridine kinase: 111467720, 111476558, 111480567, 111485344, 111486660, 111489520, 111492583, 111499863.
- Uridine => Uracil. Uridine + H2O <=> Uracil + D-Ribose (R01080, EC 3.2.2.3). Catalysed by uridine nucleosidase: 111471235, 111472617, 111472628.
- Uridine => UMP. dGTP + Uridine <=> dGDP + UMP (R01880). Catalysed by uridine kinase: 111467720, 111476558, 111480567, 111485344, 111486660, 111489520, 111492583, 111499863.
- Uridine => UMP. dTTP + Uridine <=> dTDP + UMP (R02097). Catalysed by uridine kinase: 111467720, 111476558, 111480567, 111485344, 111486660, 111489520, 111492583, 111499863.
- Uridine => UMP. dCTP + Uridine <=> dCDP + UMP (R02327). Catalysed by uridine kinase: 111467720, 111476558, 111480567, 111485344, 111486660, 111489520, 111492583, 111499863.
- Uridine => UMP. dUTP + Uridine <=> dUDP + UMP (R02332). Catalysed by uridine kinase: 111467720, 111476558, 111480567, 111485344, 111486660, 111489520, 111492583, 111499863.
- UDP => UMP. UDP + H2O <=> UMP + Orthophosphate (R00155, EC 3.6.1.5). Catalysed by apyrase: 111471351, 111493176; apyrase: 111466003, 111476496, 111478226.
- dUMP => dUDP. ATP + dUMP <=> ADP + dUDP (R02098, EC 2.7.4.9). Catalysed by dTMP kinase: 111492984.
- dUMP => Deoxyuridine. dUMP + H2O <=> Deoxyuridine + Orthophosphate (R02102, EC 3.1.3.5, 3.1.3.89). Catalysed by 5'/3'-nucleotidase: 111472327, 111479092, 111479950, 111492732; 5'-deoxynucleotidase: 111468637, 111468905, 111487961, 111494015.
- Deoxyuridine => dUMP. ATP + Deoxyuridine <=> ADP + dUMP (R02099, EC 2.7.1.21). Catalysed by thymidine kinase: 111466371, 111483705.
- dTMP => Thymidine. dTMP + H2O <=> Thymidine + Orthophosphate (R01569, EC 3.1.3.5, 3.1.3.89). Catalysed by 5'/3'-nucleotidase: 111472327, 111479092, 111479950, 111492732; 5'-deoxynucleotidase: 111468637, 111468905, 111487961, 111494015.
- Thymidine => dTMP. ATP + Thymidine <=> ADP + dTMP (R01567, EC 2.7.1.21). Catalysed by thymidine kinase: 111466371, 111483705.
- dTDP => dTMP. dTDP + H2O <=> dTMP + Orthophosphate (R02092, EC 3.6.1.5). Catalysed by apyrase: 111471351, 111493176; apyrase: 111466003, 111476496, 111478226.
- dTTP => dTDP. dTTP + H2O <=> dTDP + Orthophosphate (R02095, EC 3.6.1.5). Catalysed by apyrase: 111471351, 111493176; apyrase: 111466003, 111476496, 111478226.
- dTTP => dTMP. dTTP + H2O <=> dTMP + Diphosphate (R11323, EC 3.6.1.9). Catalysed by ectonucleotide pyrophosphatase/phosphodiesterase family member 1/3: 111465523, 111493831.
- UTP => UDP. UTP + H2O <=> UDP + Orthophosphate (R00159, EC 3.6.1.5). Catalysed by apyrase: 111471351, 111493176; apyrase: 111466003, 111476496, 111478226.
- UTP => UMP. UTP + H2O <=> UMP + Diphosphate (R00662, EC 3.6.1.9). Catalysed by ectonucleotide pyrophosphatase/phosphodiesterase family member 1/3: 111465523, 111493831.
- CTP => CMP. CTP + H2O <=> CMP + Diphosphate (R00515, EC 3.6.1.9). Catalysed by ectonucleotide pyrophosphatase/phosphodiesterase family member 1/3: 111465523, 111493831.
- Cytidine => CMP. ATP + Cytidine <=> ADP + CMP (R00513, EC 2.7.1.48). Catalysed by uridine kinase: 111467720, 111476558, 111480567, 111485344, 111486660, 111489520, 111492583, 111499863.
- CMP => Cytidine. CMP + H2O <=> Cytidine + Orthophosphate (R00511, EC 3.1.3.5, 3.1.3.91). Catalysed by 5'/3'-nucleotidase: 111472327, 111479092, 111479950, 111492732; 7-methylguanosine nucleotidase: 111481459.
- Cytidine => CMP. UTP + Cytidine <=> UDP + CMP (R00516). Catalysed by uridine kinase: 111467720, 111476558, 111480567, 111485344, 111486660, 111489520, 111492583, 111499863.
- CMP <=> CDP. ATP + CMP <=> ADP + CDP (R00512, EC 2.7.4.14). Catalysed by UMP-CMP kinase: 111473479, 111473827, 111479784, 111483492, 111487539, 111494238.
- CDP => CMP. CDP + H2O <=> CMP + Orthophosphate (R00514, EC 3.6.1.5). Catalysed by apyrase: 111471351, 111493176; apyrase: 111466003, 111476496, 111478226.
- dCTP => dCMP. dCTP + H2O <=> dCMP + Diphosphate (R01668, EC 3.6.1.12). Catalysed by dCTP diphosphatase: 111471548, 111479227, 111479510, 111484985, 111488146, 111492910, 111497558.
- dCMP => dUMP. dCMP + H2O <=> dUMP + Ammonia (R01663, EC 3.5.4.12). Catalysed by dCMP deaminase: 111490176.
- dCMP => Deoxycytidine. dCMP + H2O <=> Deoxycytidine + Orthophosphate (R01664, EC 3.1.3.5, 3.1.3.89). Catalysed by 5'/3'-nucleotidase: 111472327, 111479092, 111479950, 111492732; 5'-deoxynucleotidase: 111468637, 111468905, 111487961, 111494015.
- dCMP <=> dCDP. ATP + dCMP <=> ADP + dCDP (R01665, EC 2.7.4.14). Catalysed by UMP-CMP kinase: 111473479, 111473827, 111479784, 111483492, 111487539, 111494238.
- 2'-Deoxy-5-hydroxymethylcytidine-5'-diphosphate => 2'-Deoxy-5-hydroxymethylcytidine-5'-triphosphate. 2'-Deoxy-5-hydroxymethylcytidine-5'-diphosphate + ATP <=> 2'-Deoxy-5-hydroxymethylcytidine-5'-triphosphate + ADP (R00139, EC 2.7.4.6). Catalysed by nucleoside-diphosphate kinase: 111472907, 111481322, 111489986, 111495146.
- Deoxycytidine => Deoxyuridine. Deoxycytidine + H2O <=> Deoxyuridine + Ammonia (R02485, EC 3.5.4.5). Catalysed by cytidine deaminase: 111470573, 111485242.
- Cytidine => CMP. GTP + Cytidine <=> GDP + CMP (R00517, EC 2.7.1.48). Catalysed by uridine kinase: 111467720, 111476558, 111480567, 111485344, 111486660, 111489520, 111492583, 111499863.
- Cytidine => CMP. dATP + Cytidine <=> dADP + CMP (R01548). Catalysed by uridine kinase: 111467720, 111476558, 111480567, 111485344, 111486660, 111489520, 111492583, 111499863.
- Cytidine => Uridine. Cytidine + H2O <=> Uridine + Ammonia (R01878, EC 3.5.4.5). Catalysed by cytidine deaminase: 111470573, 111485242.
- Cytidine => CMP. dGTP + Cytidine <=> dGDP + CMP (R02091). Catalysed by uridine kinase: 111467720, 111476558, 111480567, 111485344, 111486660, 111489520, 111492583, 111499863.
- Cytidine => CMP. dCTP + Cytidine <=> dCDP + CMP (R02371). Catalysed by uridine kinase: 111467720, 111476558, 111480567, 111485344, 111486660, 111489520, 111492583, 111499863.
- Cytidine => CMP. dUTP + Cytidine <=> dUDP + CMP (R02372). Catalysed by uridine kinase: 111467720, 111476558, 111480567, 111485344, 111486660, 111489520, 111492583, 111499863.
- CTP => CDP. CTP + H2O <=> CDP + Orthophosphate (R00569, EC 3.6.1.5). Catalysed by apyrase: 111471351, 111493176; apyrase: 111466003, 111476496, 111478226.
- P1,P4-Bis(5'-uridyl) tetraphosphate => UTP. P1,P4-Bis(5'-uridyl) tetraphosphate + H2O <=> UTP + UMP (R00969, EC 3.6.1.17). Catalysed by bis(5'-nucleosidyl)-tetraphosphatase: 111488683.
- 3'-UMP => Uridine. 3'-UMP + H2O <=> Uridine + Orthophosphate (R01877, EC 3.1.3.6). Catalysed by 5'/3'-nucleotidase: 111472327, 111479092, 111479950, 111492732.
- 3'-CMP => Cytidine. 3'-CMP + H2O <=> Cytidine + Orthophosphate (R02370, EC 3.1.3.6). Catalysed by 5'/3'-nucleotidase: 111472327, 111479092, 111479950, 111492732.

Compounds on the reference map, across all species
UDP; DNA; RNA; CMP; CTP; L-Glutamine; UTP; Urea; beta-Alanine; UMP; Uracil; CDP; 5-Phospho-alpha-D-ribose 1-diphosphate; Carbamoyl phosphate; Thymine; Thymidine; 3-Oxopropanoate; dCMP; Orotate; Uridine; (S)-Dihydroorotate; dTDP; dTMP; dUMP; Cytosine; Malonate; 5,6-Dihydrouracil; N-Carbamoyl-L-aspartate; dCTP; dTTP; dUTP; Cytidine; Deoxyuridine; 2-Deoxy-D-ribose 1-phosphate; dCDP; Barbiturate; Deoxycytidine; 3',5'-Cyclic CMP; 3-Hydroxypropanoate; Orotidine 5'-phosphate; Pseudouridine 5'-phosphate; (R)-3-Amino-2-methylpropanoate; dUDP; 3'-UMP; Carbamate; Pseudouridine; Methylmalonate; 2',3'-Cyclic CMP; 2',3'-Cyclic UMP; 5-Methylcytosine; 3-Ureidopropionate; 5-Hydroxymethyldeoxycytidylate; 5-Methylbarbiturate; 3'-CMP; P1,P4-Bis(5'-uridyl) tetraphosphate; 2'-Deoxy-5-hydroxymethylcytidine-5'-diphosphate; 2'-Deoxy-5-hydroxymethylcytidine-5'-triphosphate; 3-Oxo-3-ureidopropanoate; (Z)-3-Ureidoacrylate peracid; (Z)-3-Peroxyaminoacrylate; Aminoacrylate; Ureidoacrylate; 3-Oxo-3-ureidoisobutyrate; (R)-5,6-Dihydrothymine; (R)-3-Ureidoisobutyrate; 3',5'-Cyclic UMP

Modules complete in this genome
- Pyrimidine degradation, uracil => beta-alanine, thymine => 3-aminoisobutanoate (M00046)
- Pyrimidine ribonucleotide biosynthesis, UMP => UDP/UTP,CDP/CTP (M00052)
- Deoxyribonucleotide biosynthesis, ADP/GDP/CDP/UDP => dATP/dGTP/dCTP/dUTP (M00053)
- Pyrimidine deoxyribonucleotide biosynthesis, UDP => dTTP (M00938)

Related pathways
- Pentose phosphate pathway; Arginine biosynthesis; Alanine, aspartate and glutamate metabolism; Valine, leucine and isoleucine degradation; beta-Alanine metabolism
